Lipoprotein biosynthesis (N-acyl transfer) in Nicoletella semolina

Class: Protein modification. Proteins placed by automatic annotation (unreviewed entries).

Member: apolipoprotein N-acyltransferase (EC 2.3.1.269). Genes: lnt (EV693_10442, A0A4R2N9T6)
  N-terminal S-1,2-diacyl-sn-glyceryl-L-cysteinyl-[lipoprotein] + a glycerophospholipid = N-acyl-S-1,2-diacyl-sn-glyceryl-L-cysteinyl-[lipoprotein] + a 2-acyl-sn-glycero-3-phospholipid + H(+) [RHEA:48228]
